187982.4 (emmamglass/ProbioticsAndWomensHealth): Arginine and proline metabolism
Organism: Amycolatopsis palatopharyngis
45 reactions and 83 genes.
The model file names no subsystems; reactions are grouped by the subsystem or pathway that their identifiers have in BiGG, VMH, KEGG or MetaCyc, so a group may be only a fragment of its pathway.
The model names genes by KEGG entries, such as aja:AJAP_14210. These are probably homologs, not this organism's own genes.

1. 2-N-acetyl-L-ornithine:2-oxoglutarate 5-aminotransferase, EC 2.6.1.11
   2-Oxoglutarate + N-Acetylornithine <=> L-Glutamate + 2-Acetamido-5-oxopentanoate  (cytosol)
   Genes: aja:AJAP_14210

2. L-Glutamate 5-semialdehyde:NAD+ oxidoreductase, EC 1.2.1.88, 1.5.1.12
   L-Glutamate5-semialdehyde + H2O + NAD <=> NADH + L-Glutamate + 2 H+  (cytosol)
   Genes: pbor:BSF38_03764 or sacc:EYD13_17080 or tim:GMBLW1_00390 or aab:A4R43_09070

3. L-erythro-4-Hydroxyglutamate:2-oxoglutarate aminotransferase, EC 2.6.1.1, 2.6.1.23
   (2S,4R)-2-amino-4-hydroxypentanedioate + 2-Oxoglutarate <=> (2R)-2-hydroxy-4-oxopentanedioate + L-Glutamate  (cytosol)
   Genes: pmad:BAY61_02595 or dge:Dgeo_1627

4. Amino-Acid N-Acetyltransferase, EC 2.3.1.1
   Acetyl-CoA + L-Glutamate => N-Acetyl-L-glutamate + CoA + H+  (cytosol)
   Genes: cfl:Cfla_1114 or sacc:EYD13_14260 or svi:Svir_33310 or mthr:MSTHT_2046 or pseh:XF36_17445 or aab:A4R43_35505 or celz:E5225_12325 or pchi:PC41400_13035 or svi:Svir_25180

5. ACETYLGLUTKIN-RXN, EC 2.7.2.8
   ATP + N-Acetyl-L-glutamate <=> n-acetylglutamyl-phosphate + ADP  (cytosol)
   Genes: aab:A4R43_14320

6. N-Acetyl-G-Glutamyl-Phosphate Reductase, Irreversible, Mitochondrial, EC 1.2.1.38
   NADPH + H+ + n-acetylglutamyl-phosphate <=> NADP + Phosphate + 2-Acetamido-5-oxopentanoate  (cytosol)
   Genes: amyc:CU254_22480

7. 2-N-acetyl-L-ornithine:L-glutamate N-acetyltransferase, EC 2.3.1.35
   L-Glutamate + N-Acetylornithine <=> Ornithine + N-Acetyl-L-glutamate  (cytosol)
   Genes: sacc:EYD13_14260 or svi:Svir_33310

8. ARGINASE-RXN, EC 3.5.3.1
   L-Arginine + H2O <=> Ornithine + Urea  (cytosol)
   Genes: acta:C1701_00095 or sen:SACE_3360

9. Carbamoyl-phosphate:L-ornithine carbamoyltransferase, EC 2.1.3.3
   Ornithine + Carbamoylphosphate => Citrulline + Phosphate + H+  (cytosol)
   Genes: amyy:YIM_31475

10. L-Ornithine:2-oxo-acid aminotransferase, EC 2.6.1.13
   2-Oxoglutarate + Ornithine <=> L-Glutamate + L-Glutamate5-semialdehyde  (cytosol)
   Genes: sacc:EYD13_13385 or gpo:GPOL_c15240

11. ATP-L-glutamate 5-phosphotransferase, EC 2.7.2.11
   ATP + L-Glutamate <=> L-Glutamyl 5-phosphate + ADP  (cytosol)
   Genes: amyb:BKN51_02175

12. Glutamate-5-Semialdehyde Dehydrogenase, Glyoxysome, EC 1.2.1.41
   NADPH + H+ + L-Glutamyl 5-phosphate => NADP + Phosphate + L-Glutamate5-semialdehyde  (cytosol)
   Genes: amq:AMETH_5556

13. Ornithine Decarboxylase, EC 4.1.1.17
   Ornithine + H+ => CO2 + Putrescine  (cytosol)
   Genes: amyy:YIM_14305

14. Acetyl-Coa:Putrescine N-Acetyltransferase, EC 2.3.1.57
   Acetyl-CoA + Putrescine => N-Acetylputrescine + CoA + H+  (cytosol)
   Genes: nac:AQV86_03815 or llf:BCR17_05880 or hme:HFX_1972 or bacw:QR42_02845 or amn:RAM_47120 or gsk:KN400_1880

15. N-Acetylputrescine:oxygen, EC 1.4.3.4
   H2O + O2 + N-Acetylputrescine => NH3 + H2O2 + N4-Acetylaminobutanal  (cytosol)
   Genes: gta:BCM27_12910 or micc:AUP74_02000 or roa:Pd630_LPD02323

16. N4-Acetylaminobutanal:NAD+ oxidoreductase, EC 1.2.1.3
   N4-Acetylaminobutanal + H2O + NAD <=> 4-Acetamidobutanoate + NADH + 2 H+  (cytosol)
   Genes: rme:Rmet_4856 or nml:Namu_1348 or kal:KALB_3418 or tfu:Tfu_0744 or aja:AJAP_28515 or amyy:YIM_43195 or rsc:RCFBP_11892 or sco:SCO5679 or sld:T261_0279 or afs:AFR_38975

17. putrescine:pyruvate aminotransferase, EC 2.6.1.-, 2.6.1.113, 2.6.1.29
   Pyruvate + Putrescine <=> L-Alanine + 4-Aminobutanal  (cytosol)
   Genes: chl:Chy400_2377 or tro:trd_1080 or hhu:AR456_12115

18. 4-Aminobutyraldehyde:NAD+ oxidoreductase, EC 1.2.1.3
   4-Aminobutanal + H2O + NADP <=> GABA + NADPH + 2 H+  (cytosol)
   Genes: rme:Rmet_4856 or nml:Namu_1348 or kal:KALB_3418 or tfu:Tfu_0744 or aja:AJAP_28515 or amyy:YIM_43195 or rsc:RCFBP_11892 or sco:SCO5679 or sld:T261_0279 or afs:AFR_38975

19. 1-pyrroline dehydrogenase, EC 1.2.1.-, 1.2.1.19, 1.2.1.3
   H2O + NAD + 4-Aminobutanal <=> NADH + 2 H+ + GABA  (cytosol)
   Genes: rme:Rmet_4856 or nml:Namu_1348 or kal:KALB_3418 or tfu:Tfu_0744 or aja:AJAP_28515 or amyy:YIM_43195 or rsc:RCFBP_11892 or svl:Strvi_4312 or sco:SCO5679 or sld:T261_0279 or afs:AFR_38975

20. L-erythro-4-Hydroxyglutamate:NAD+ oxidoreductase, EC 1.5.1.12, 1.5.99.8
   4-Hydroxy-L-glutamate + NADH + 2 H+ <=> L-4-Hydroxyglutamatesemialdehyde + H2O + NAD  (cytosol)
   Genes: pbor:BSF38_03764 or sacc:EYD13_17080 or tim:GMBLW1_00390 or aab:A4R43_09070

21. Creatinine iminohydrolase, EC 3.5.4.1, 3.5.4.21
   Creatinine + H2O + H+ <=> N-Methylhydantoin + NH3  (cytosol)
   Genes: orz:FNH13_06740 or sfa:Sfla_2548 or amd:AMED_2899

22. N-Methylimidazolidine-2,4-dione amidohydrolase (ATP-hydrolysing), EC 3.5.2.14
   2 H2O + ATP + N-Methylhydantoin => N-Carbamoylsarcosine + ADP + Phosphate + 2 H+  (cytosol)
   Genes: gbr:Gbro_2860 or sti:Sthe_2481 or gbr:Gbro_2859

23. 5-Aminopentanoate:lipoate oxidoreductase (cyclizing), EC 1.21.4.1
   (R)-Lipoic acid + 5-Aminopentanoate <=> D-Proline + Dihydrolipoate  (cytosol)
   Genes: amq:AMETH_5065 or sbh:SBI_01547

24. D-Proline:oxygen oxidoreductase (deaminating), EC 1.4.3.3
   O2 + D-Proline => 1-Pyrroline-2-carboxylate + H2O2  (cytosol)
   Genes: aori:SD37_14420

25. L-proline:NAD+ 2-oxidoreductase, EC 1.5.1.1
   NAD + L-Proline <=> 1-Pyrroline-2-carboxylate + NADH + H+  (cytosol)
   Genes: aaq:AOC05_16100

26. L-proline:NADP+ 2-oxidoreductase, EC 1.5.1.1, 1.5.1.21
   NADP + L-Proline <=> NADPH + H+ + 1-Pyrroline-2-carboxylate  (cytosol)
   Genes: aaq:AOC05_16100

27. cis-4-Hydroxy-D-proline:oxygen oxidoreductase (deaminating), EC 1.4.3.3
   cis-4-Hydroxy-D-proline + O2 => 1-Pyrroline-4-hydroxy-2-carboxylate + H2O2 + H+  (cytosol)
   Genes: aori:SD37_14420

28. 1-pyrroline-5-carboxylate reductase, EC 1.5.1.2
   L-Proline + NADP <=> NADPH + 2 H+ + 1-Pyrroline-5-carboxylate  (cytosol)
   Genes: amq:AMETH_0435 or acij:JS278_00711

29. 1-pyrroline-5-carboxylate reductase, EC 1.5.1.2
   NAD + L-Proline <=> NADH + 2 H+ + 1-Pyrroline-5-carboxylate  (cytosol)
   Genes: amq:AMETH_0435 or acij:JS278_00711

30. HPROa, EC 1.5.1.2
   trans-4-Hydroxy-L-proline + NAD <=> 3-Hydroxy-L-1-pyrroline-5-carboxylate + NADH + 2 H+  (cytosol)
   Genes: amq:AMETH_0435 or acij:JS278_00711

31. L-hydroxyproline dehydrogenase (NADP), EC 1.5.1.2
   NADP + trans-4-Hydroxy-L-proline <=> NADPH + 2 H+ + 3-Hydroxy-L-1-pyrroline-5-carboxylate  (cytosol)
   Genes: amq:AMETH_0435 or acij:JS278_00711

32. AGMATINE-DEIMINASE-RXN, EC 3.5.3.12
   Agmatine + H2O => NH3 + N-Carbamoylputrescine  (cytosol)
   Genes: stri:C7M71_005510

33. N-Carbamoylputrescine amidohydrolase, EC 3.5.1.53
   N-Carbamoylputrescine + H2O + 2 H+ => Putrescine + CO2 + NH3  (cytosol)
   Genes: sace:GIY23_14220 or roa:Pd630_LPD02190 or anc:GBB76_11920

34. 4-Guanidinobutanamide amidohydrolase, EC 3.5.1.4
   4-Guanidinobutanamide + H2O => 4-Guanidinobutanoate + NH3  (cytosol)
   Genes: lagg:B0E33_10030 or aoi:AORI_6943 or amq:AMETH_2562 or amyy:YIM_45660

35. 4-Guanidinobutanal:NAD+ 1-oxidoreductase, EC 1.2.1.54
   4-Guanidinobutanal + H2O + NAD <=> NADH + 2 H+ + 4-Guanidinobutanoate  (cytosol)
   Genes: svl:Strvi_4312

36. Creatinine amidohydrolase, EC 3.5.2.10
   Creatinine + H2O <=> Creatine  (cytosol)
   Genes: alo:CRK57983 or ncy:NOCYR_2971

37. Proline Racemase, EC 5.1.1.4
   L-Proline => D-Proline  (cytosol)
   Genes: kphy:AOZ06_09410 or apra:G3A50_21160 or hdi:HDIA_0807

38. ARGININE-DEIMINASE-RXN, EC 3.5.3.6
   H2O + L-Arginine => NH3 + Citrulline  (cytosol)
   Genes: amq:AMETH_0170

39. rxn05124, EC 1.4.3.-, 1.4.3.M3
   gamma-L-Glutamylputrescine + H2O + O2 => gamma-glutamyl-gamma-butyraldehyde + NH3 + H2O2  (cytosol)
   Genes: aoi:AORI_4727 or btt:HD73_0482

40. rxn05126, EC 1.2.1.-
   H2O + NAD + gamma-glutamyl-gamma-butyraldehyde <=> gamma-Glutamyl-GABA + NADH + 2 H+  (cytosol)
   Genes: mesp:C1M53_02600

41. gamma-glutamyl-gamma aminobutyric acid dehydrogenase, EC 1.2.1.-
   H2O + NADP + gamma-glutamyl-gamma-butyraldehyde <=> NADPH + 2 H+ + gamma-Glutamyl-GABA  (cytosol)
   Genes: mesp:C1M53_02600

42. Urea-1-carboxylate amidohydrolase, EC 3.5.1.54
   Allophanate + H2O + 3 H+ => 2 CO2 + 2 NH3  (cytosol)
   Genes: ndp:E2C04_14660 or acb:A1S_1269

43. 1-Pyrroline-4-hydroxy-2-carboxylate aminohydrolase (decyclizing), EC 3.5.4.22
   NH3 + 2,5-Dioxopentanoate => 1-Pyrroline-4-hydroxy-2-carboxylate + H2O + H+  (cytosol)
   Genes: sna:Snas_4110

44. 2-oxo-5-Guanidinopentanoate carboxy-lyase, EC 4.1.1.-, 4.1.1.75
   H+ + 2-Oxo-5-guanidinopentanoate => 4-Guanidinobutanal + CO2  (cytosol)
   Genes: amq:AMETH_5699

45. Agmatinase, EC 3.5.3.11
   H2O + Agmatine => Urea + Putrescine  (cytosol)
   Genes: aab:A4R43_13935

Genes: aja:AJAP_14210, pbor:BSF38_03764, sacc:EYD13_17080, tim:GMBLW1_00390, aab:A4R43_09070, sace:GIY23_14220, roa:Pd630_LPD02190, anc:GBB76_11920, pmad:BAY61_02595, dge:Dgeo_1627, acta:C1701_00095, sen:SACE_3360, rme:Rmet_4856, nml:Namu_1348, kal:KALB_3418, tfu:Tfu_0744, aja:AJAP_28515, amyy:YIM_43195, rsc:RCFBP_11892, sco:SCO5679, sld:T261_0279, afs:AFR_38975, svl:Strvi_4312, cfl:Cfla_1114, sacc:EYD13_14260, svi:Svir_33310, mthr:MSTHT_2046, pseh:XF36_17445, aab:A4R43_35505, celz:E5225_12325, pchi:PC41400_13035, svi:Svir_25180, amyb:BKN51_02175, aab:A4R43_14320, orz:FNH13_06740, sfa:Sfla_2548, amd:AMED_2899, nac:AQV86_03815, llf:BCR17_05880, hme:HFX_1972, bacw:QR42_02845, amn:RAM_47120, gsk:KN400_1880, amyy:YIM_31475, amq:AMETH_5065, sbh:SBI_01547, chl:Chy400_2377, tro:trd_1080, hhu:AR456_12115, sacc:EYD13_13385, gpo:GPOL_c15240, aori:SD37_14420, gbr:Gbro_2860, sti:Sthe_2481, gbr:Gbro_2859, amyy:YIM_14305, amq:AMETH_0435, acij:JS278_00711, stri:C7M71_005510, lagg:B0E33_10030, aoi:AORI_6943, amq:AMETH_2562, amyy:YIM_45660, alo:CRK57983, ncy:NOCYR_2971, kphy:AOZ06_09410, apra:G3A50_21160, hdi:HDIA_0807, amq:AMETH_0170, aoi:AORI_4727, btt:HD73_0482, ndp:E2C04_14660, acb:A1S_1269, amyc:CU254_22480, mesp:C1M53_02600, gta:BCM27_12910, micc:AUP74_02000, roa:Pd630_LPD02323, sna:Snas_4110, amq:AMETH_5699, aaq:AOC05_16100, amq:AMETH_5556, aab:A4R43_13935